A KEGG organism pathway
Organism: Rhodobiaceae bacterium SMS8 (Prokaryotes > Bacteria > Alphaproteobacteria > unclassified Rhodobiaceae)
Projected from a reference pathway through KEGG orthologs, so not all of it need apply to this organism.
Only part of this genome's gene assignments is listed here.

[Reaction sequence 1 (genes listed for only part of it)]
(1) D-Erythrose 4-phosphate <=> 4-Phospho-D-erythronate. Reaction R01825.
(2) 4-Phospho-D-erythronate <=> 2-Oxo-3-hydroxy-4-phosphobutanoate. Reaction R04210.
(3) 2-Oxo-3-hydroxy-4-phosphobutanoate <=> O-Phospho-4-hydroxy-L-threonine. O-Phospho-4-hydroxy-L-threonine + 2-Oxoglutarate <=> 2-Oxo-3-hydroxy-4-phosphobutanoate + L-Glutamate (R05085, EC 2.6.1.52). Catalysed by phosphoserine aminotransferase: serC (RHODOSMS8_02187).
(4) O-Phospho-4-hydroxy-L-threonine => 2-Amino-3-oxo-4-phosphonooxybutyrate. O-Phospho-4-hydroxy-L-threonine + NAD+ <=> 2-Amino-3-oxo-4-phosphonooxybutyrate + NADH + H+ (R05681, EC 1.1.1.262). Catalysed by 4-hydroxythreonine-4-phosphate dehydrogenase: pdxA1 (RHODOSMS8_00692).
(5) 2-Amino-3-oxo-4-phosphonooxybutyrate => 3-Amino-2-oxopropyl phosphate. 2-Amino-3-oxo-4-phosphonooxybutyrate <=> 3-Amino-2-oxopropyl phosphate + CO2 (R07406, EC 1.1.1.262). Catalysed by 4-hydroxythreonine-4-phosphate dehydrogenase: pdxA1.
(6) 3-Amino-2-oxopropyl phosphate => Pyridoxine phosphate. 3-Amino-2-oxopropyl phosphate + 1-Deoxy-D-xylulose 5-phosphate <=> Pyridoxine phosphate + Orthophosphate + 2 H2O (R05838, EC 2.6.99.2). Catalysed by pyridoxine 5-phosphate synthase: pdxJ (RHODOSMS8_01271).
(7) Pyridoxine phosphate => Pyridoxal phosphate. Reaction R00278.

[Further reactions]
* O-Phospho-4-hydroxy-L-threonine => 4-Hydroxy-L-threonine. O-Phospho-4-hydroxy-L-threonine + H2O <=> 4-Hydroxy-L-threonine + Orthophosphate (R05086, EC 4.2.3.1). Catalysed by threonine synthase: thrC (RHODOSMS8_00221).

Name of this pathway: Vitamin B6 metabolism - Rhodobiaceae bacterium SMS8
KEGG pathway rbs00750
Class: Metabolism > Metabolism of cofactors and vitamins
